Organism: Drosophila hydei. Proteins placed by automatic annotation (unreviewed entries).

Sub-pathway: (S)-lactate from pyruvate
Step 1 of 1: L-lactate dehydrogenase (EC 1.1.1.27). Genes: LOC111592299 (A0A6J1L5Q3), LOC111595474 (A0A6J1LK27), LOC111595459 (A0A6J2SRI8)
  (S)-lactate + NAD(+) = pyruvate + NADH + H(+) [RHEA:23444]

Pathway: pyruvate fermentation to lactate (fermentation) in Drosophila hydei.
